Organism: Umbelopsis isabellina. Proteins placed by automatic annotation (unreviewed entries).

Other members. Genes: INT43_005093 (A0A8H7PGV3), INT43_005296 (A0A8H7PH43)

Pathway: pectin degradation (glycan metabolism) in Umbelopsis isabellina.
